A6JNT8
Organism: Rattus norvegicus (translated from human by orthology)
Modification: phosphorylation
Evidence: text mining, prediction, high-throughput screens or automatic expansion of pathway diagrams; not curated as such by hand; the effect may be indirect

Proteins and sites reported downstream:
1. Chek1: Ser345 [REACH; PMID 23346553]
2. Nos3: Ser1176 [REACH; PMID 32903816]